Organism: Actinopolyspora alba. Proteins placed by automatic annotation (unreviewed entries).

Sub-pathway: 2-hydroxy-3-oxobutyl phosphate from D-ribulose 5-phosphate
Step 1 of 1: 3,4-dihydroxy-2-butanone-4-phosphate synthase (EC 4.1.99.12); GTP cyclohydrolase II (EC 3.5.4.25). Genes: ribBA (SAMN04487819_10917, A0A1I1YKS5)
  D-ribulose 5-phosphate = (2S)-2-hydroxy-3-oxobutyl phosphate + formate + H(+) [RHEA:18457]
  GTP + 4 H2O = 2,5-diamino-6-hydroxy-4-(5-phosphoribosylamino)-pyrimidine + formate + 2 phosphate + 3 H(+) [RHEA:23704]

Sub-pathway: 5-amino-6-(D-ribitylamino)uracil from GTP
Step 2 of 4: diaminohydroxyphosphoribosylaminopyrimidine deaminase (EC 3.5.4.26); 5-amino-6-(5-phosphoribosylamino)uracil reductase (EC 1.1.1.193). Genes: SAMN04487819_10915 (A0A1I1YL29)
  2,5-diamino-6-hydroxy-4-(5-phosphoribosylamino)-pyrimidine + H2O + H(+) = 5-amino-6-(5-phospho-D-ribosylamino)uracil + NH4(+) [RHEA:21868]
  5-amino-6-(5-phospho-D-ribitylamino)uracil + NADP(+) = 5-amino-6-(5-phospho-D-ribosylamino)uracil + NADPH + H(+) [RHEA:17845]

Sub-pathway: riboflavin from 2-hydroxy-3-oxobutyl phosphate and 5-amino-6-(D-ribitylamino)uracil
Step 1 of 2: 6,7-dimethyl-8-ribityllumazine synthase (EC 2.5.1.78). Genes: ribH (SAMN04487819_10918, A0A1I1YGS2)
  (2S)-2-hydroxy-3-oxobutyl phosphate + 5-amino-6-(D-ribitylamino)uracil = 6,7-dimethyl-8-(1-D-ribityl)lumazine + phosphate + 2 H2O + H(+) [RHEA:26152]

Not placed at a step:
Other members. Genes: SAMN04487819_102104 (A0A1I1UD87)

Pathway: riboflavin biosynthesis (cofactor biosynthesis) in Actinopolyspora alba.
